Mycolic acid biosynthesis in Blastococcus saxobsidens DD2

Class: Lipid metabolism. Proteins placed by automatic annotation (unreviewed entries).

Member: enoyl-[acyl-carrier-protein] reductase (NADH) (EC 1.3.1.9). Genes: inhA (BLASA_3113, H6RPC3)
  a 2,3-saturated acyl-[ACP] + NAD(+) = a (2E)-enoyl-[ACP] + NADH + H(+) [RHEA:10240]
